UDP-N-acetyl-alpha-D-glucosamine biosynthesis in Marinomonas rhizomae

Class: Nucleotide-sugar biosynthesis. Proteins placed by automatic annotation (unreviewed entries).

Sub-pathway: UDP-N-acetyl-alpha-D-glucosamine from N-acetyl-alpha-D-glucosamine 1-phosphate
Step 1 of 1: UDP-N-acetylglucosamine diphosphorylase (EC 2.7.7.23); glucosamine-1-phosphate N-acetyltransferase (EC 2.3.1.157). Genes: glmU (DFP80_107279, A0A366JA68)
  N-acetyl-alpha-D-glucosamine 1-phosphate + UTP + H(+) = UDP-N-acetyl-alpha-D-glucosamine + diphosphate [RHEA:13509]
  alpha-D-glucosamine 1-phosphate + acetyl-CoA = N-acetyl-alpha-D-glucosamine 1-phosphate + CoA + H(+) [RHEA:13725]
